Citric Acid Cycle in Algoriphagus aquimarinus DSM 23399
Subsystem of EMBL GEMs Algoriphagus aquimarinus DSM 23399, a genome-scale metabolic model of Algoriphagus aquimarinus DSM 23399. It holds 12 reactions and 14 genes.
The model file names no subsystems; reactions are grouped by the subsystem or pathway that their identifiers have in BiGG, VMH, KEGG or MetaCyc, so a group may be only a fragment of its pathway.

1. Oxoglutarate dehydrogenase (dihydrolipoamide S-succinyltransferase) (AKGDb), EC 2.3.1.61
   CoA + S Succinyldihydrolipoamide → Succinyl-CoA + Dihydrolipoamide  (cytosol)
   Genes: WP_092894755.1

2. Succinyl-CoA synthetase (ADP-forming) (SUCOAS), EC 6.2.1.5
   ATP + CoA + Succinate ⇌ ADP + Phosphate + Succinyl-CoA  (cytosol)
   Genes: WP_092896033.1 and WP_092897608.1

3. Fumarase (FUM), EC 4.2.1.2
   Fumarate + H2O ⇌ L-Malate  (cytosol)
   Genes: WP_092899202.1

4. Malate dehydrogenase (MDH), EC 1.1.1.37
   L-Malate + NAD+ ⇌ H+ + NADH + Oxaloacetate  (cytosol)
   Genes: WP_092894580.1 or WP_092900628.1

5. Citrate synthase (CS), EC 2.3.3.3
   Acetyl-CoA + H2O + Oxaloacetate → Citrate + CoA + H+  (cytosol)
   Genes: WP_092897243.1

6. Aconitase (ACONT), EC 4.2.1.3
   Citrate ⇌ Isocitrate  (cytosol)
   Genes: WP_092896023.1 or WP_092896406.1

7. Aconitase (half-reaction B, Isocitrate hydro-lyase) (ACONTb), EC 4.2.1.3
   Cis-Aconitate + H2O ⇌ Isocitrate  (cytosol)
   Genes: WP_092896023.1

8. Isocitrate dehydrogenase (NADP) (ICDHyr), EC 1.1.1.42
   Isocitrate + NADP+ ⇌ 2-Oxoglutarate + CO2 + NADPH  (cytosol)
   Genes: WP_092901029.1

9. 2-Oxogluterate dehydrogenase (AKGDH), EC 2.3.1.61
   2-Oxoglutarate + CoA + NAD+ → CO2 + NADH + Succinyl-CoA  (cytosol)
   Genes: WP_092894754.1 and WP_092894755.1 and WP_092894756.1

10. 2 oxoglutarate decarboxylase (OXGDC), EC 4.1.1.71
   2-Oxoglutarate + H+ → CO2 + Succinic semialdehyde  (cytosol)
   Genes: WP_092896318.1

11. Aconitase (half-reaction A, Citrate hydro-lyase) (ACONTa), EC 4.2.1.3
   Citrate ⇌ Cis-Aconitate + H2O  (cytosol)
   Genes: WP_092896023.1

12. Succinate dehydrogenase (SUCD1), EC 1.3.5.1
   FADH2 + Fumarate → FAD + Succinate  (cytosol)
   Genes: WP_092896791.1

Genes: WP_092896023.1, WP_092896406.1, WP_092894755.1, WP_092894754.1, WP_092894756.1, WP_092897243.1, WP_092899202.1, WP_092901029.1, WP_092894580.1, WP_092900628.1, WP_092896318.1, WP_092896791.1, WP_092896033.1, WP_092897608.1